Methylamine degradation in Candidatus Formimonas warabiya

Class: One-carbon metabolism. Proteins placed by automatic annotation (unreviewed entries).

Other members. Genes: DCMF_15080 (A0A3G1KU14)
